A KEGG organism pathway
Organism: Tsuneonella flava (Prokaryotes > Bacteria > Alphaproteobacteria > Tsuneonella)
Derived from the reference map by orthology, which does not show that the pathway is active here.

[Reactions]
  1-Hydroxymethylnaphthalene => 1-Naphthaldehyde. 1-Hydroxymethylnaphthalene + NAD+ <=> 1-Naphthaldehyde + NADH + H+ (R06917, EC 1.1.1.1). Catalysed by S-(hydroxymethyl)glutathione dehydrogenase / alcohol dehydrogenase: IDJ81_01315, IDJ81_09565; alcohol dehydrogenase, propanol-preferring: adhP (IDJ81_05220).
  (2-Naphthyl)methanol => 2-Naphthaldehyde. (2-Naphthyl)methanol + NAD+ <=> 2-Naphthaldehyde + NADH + H+ (R06927, EC 1.1.1.1). Catalysed by S-(hydroxymethyl)glutathione dehydrogenase / alcohol dehydrogenase: IDJ81_01315, IDJ81_09565; alcohol dehydrogenase, propanol-preferring: adhP.

The pathway described above: Naphthalene degradation - Tsuneonella flava
KEGG pathway tfv00626
Class: Metabolism > Xenobiotics biodegradation and metabolism
